A KEGG organism pathway
Organism: Candidatus Endolissoclinum faulkneri L2 (Prokaryotes > Bacteria > Alphaproteobacteria > Endolissoclinum)
Projected from a reference pathway through KEGG orthologs, so not all of it need apply to this organism.

Reaction sequence 1 (genes listed for only part of it):
1) GTP => 2,5-Diamino-6-(5-phospho-D-ribosylamino)pyrimidin-4(3H)-one. GTP + 4 H2O <=> Formate + 2,5-Diamino-6-(5-phospho-D-ribosylamino)pyrimidin-4(3H)-one + 2 Orthophosphate (R00425, EC 3.5.4.25). Catalysed by GTP cyclohydrolase II: ribA (A1OE_542); 3,4-dihydroxy 2-butanone 4-phosphate synthase / GTP cyclohydrolase II: ribB (A1OE_844).
2) 2,5-Diamino-6-(5-phospho-D-ribosylamino)pyrimidin-4(3H)-one => 5-Amino-6-(5'-phosphoribosylamino)uracil. 2,5-Diamino-6-(5-phospho-D-ribosylamino)pyrimidin-4(3H)-one + H2O <=> 5-Amino-6-(5'-phosphoribosylamino)uracil + Ammonia (R03459, EC 3.5.4.26). Catalysed by diaminohydroxyphosphoribosylaminopyrimidine deaminase / 5-amino-6-(5-phosphoribosylamino)uracil reductase: ribD (A1OE_842).
3) 5-Amino-6-(5'-phosphoribosylamino)uracil => 5-Amino-6-(5'-phospho-D-ribitylamino)uracil. 5-Amino-6-(5'-phospho-D-ribitylamino)uracil + NADP+ <=> 5-Amino-6-(5'-phosphoribosylamino)uracil + NADPH + H+ (R03458, EC 1.1.1.193). Catalysed by diaminohydroxyphosphoribosylaminopyrimidine deaminase / 5-amino-6-(5-phosphoribosylamino)uracil reductase: ribD.
4) 5-Amino-6-(5'-phospho-D-ribitylamino)uracil => 5-Amino-6-(1-D-ribitylamino)uracil. Reaction R07280. No gene is listed for this step.
5) New starting compound: D-Ribulose 5-phosphate => L-3,4-Dihydroxybutan-2-one 4-phosphate. D-Ribulose 5-phosphate <=> L-3,4-Dihydroxybutan-2-one 4-phosphate + Formate (R07281, EC 4.1.99.12). Catalysed by 3,4-dihydroxy 2-butanone 4-phosphate synthase / GTP cyclohydrolase II: ribB.
6) 5-Amino-6-(1-D-ribitylamino)uracil + L-3,4-Dihydroxybutan-2-one 4-phosphate => 6,7-Dimethyl-8-(D-ribityl)lumazine. 5-Amino-6-(1-D-ribitylamino)uracil + L-3,4-Dihydroxybutan-2-one 4-phosphate <=> 6,7-Dimethyl-8-(D-ribityl)lumazine + 2 H2O + Orthophosphate (R04457, EC 2.5.1.78). Catalysed by 6,7-dimethyl-8-ribityllumazine synthase: ribH (A1OE_845).
7) 6,7-Dimethyl-8-(D-ribityl)lumazine => Riboflavin. 2 6,7-Dimethyl-8-(D-ribityl)lumazine <=> Riboflavin + 5-Amino-6-(1-D-ribitylamino)uracil (R00066, EC 2.5.1.9). Catalysed by riboflavin synthase: ribE (A1OE_843).
8) Riboflavin => FMN. ATP + Riboflavin <=> ADP + FMN (R00549, EC 2.7.1.26). Catalysed by riboflavin kinase / FMN adenylyltransferase: ribF (A1OE_1505).
9) FMN => FAD. ATP + FMN <=> Diphosphate + FAD (R00161, EC 2.7.7.2). Catalysed by riboflavin kinase / FMN adenylyltransferase: ribF.

Further reactions:
Prenol => Dimethylallyl phosphate. Prenol + ATP <=> Dimethylallyl phosphate + ADP (R12897, EC 2.7.1.-). Catalysed by hydroxyethylthiazole kinase: thiM (A1OE_1023).

This pathway is Riboflavin metabolism - Candidatus Endolissoclinum faulkneri L2.
KEGG pathway thal00740
Class: Metabolism > Metabolism of cofactors and vitamins
